EMBL GEMs Coraliomargarita akajimensis DSM 45221: Lipopolysaccharide Biosynthesis / Recycling
Organism: Coraliomargarita akajimensis DSM 45221
47 reactions and 19 genes.
The model file names no subsystems; reactions are grouped by the subsystem or pathway that their identifiers have in BiGG, VMH, KEGG or MetaCyc, so a group may be only a fragment of its pathway.

1. 3-deoxy -D-manno-octulosonic -acid 8-phosphate synthase (KDOPS), EC 2.5.1.55
   D-Arabinose 5-phosphate + H2O + Phosphoenolpyruvate → 3-Deoxy-D-manno-octulosonate 8-phosphate + Phosphate  (cytosol)
   Genes: WP_013043560.1

2. 3-deoxy-manno-octulosonate-8-phosphatase (KDOPP), EC 3.1.3.45
   H2O + 3-Deoxy-D-manno-octulosonate 8-phosphate → 3-Deoxy-D-manno-2-octulosonate + Phosphate  (cytosol)

3. 3-deoxy-manno-octulosonate cytidylyltransferase (KDOCT2), EC 2.7.7.38
   CTP + 3-Deoxy-D-manno-2-octulosonate → CMP-3-deoxy-D-manno-octulosonate + Diphosphate  (cytosol)
   Genes: WP_013043598.1

4. 3-deoxy-D-manno-octulosonic acid transferase (MOAT), EC 2.4.99.12
   CMP-3-deoxy-D-manno-octulosonate + 2,3,2'3'-Tetrakis(beta-hydroxymyristoyl)-D-glucosaminyl-1,6-beta-D-glucosamine 1,4'-bisphosphate → CMP + H+ + KDO-lipid IV(A)  (cytosol)
   Genes: WP_013044725.1

5. 3-deoxy-D-manno-octulosonic acid transferase (MOAT2), EC 2.4.99.13
   CMP-3-deoxy-D-manno-octulosonate + KDO-lipid IV(A) → CMP + H+ + KDO(2)-lipid IV(A)  (cytosol)
   Genes: WP_013044725.1

6. Endotoxin Synthesis (lauroyl transferase) (EDTXS1), EC 2.3.1.241
   Dodecanoyl-ACP (n-C12:0ACP) + KDO(2)-lipid IV(A) → Acyl carrier protein + KDO(2)-lipid IV(A) with laurate  (cytosol)
   Genes: WP_013044276.1

7. UDP-N-acetylglucosamine acyltransferase (UAGAAT), EC 2.3.1.129
   (R)-3-Hydroxytetradecanoyl-[acyl-carrier protein] + UDP-N-acetyl-D-glucosamine ⇌ Acyl carrier protein + UDP-3-O-(3-hydroxytetradecanoyl)-N-acetylglucosamine  (cytosol)
   Genes: WP_013042611.1 or WP_013043351.1 or (WP_013043060.1 and WP_013043351.1)

8. UDP-2-N-acetylglucose-2,3-diamine acyltransferase (UAGAATN)
   (R)-3-Hydroxytetradecanoyl-[acyl-carrier protein] + UDP-2-N-acetylglucose-2,3-diamine ⇌ Acyl carrier protein + H+ + UDP-3-N-(3-hydroxytetradecanoyl)-2-N-acetylglucosediamine  (cytosol)
   Genes: WP_013042611.1 or WP_013043351.1

9. UDP-3-N-2-N-acetylglucosediamine deacetylase (UHGADAN)
   H2O + UDP-3-N-(3-hydroxytetradecanoyl)-2-N-acetylglucosediamine → Acetate + UDP-3-N-(3-hydroxytetradecanoyl)-glucose-2,3-diamine  (cytosol)

10. UDP-3-N-(3-hydroxymyristoyl)glucosediamine 2-N-acyltransferase (U23GAATN)
   (R)-3-Hydroxytetradecanoyl-[acyl-carrier protein] + UDP-3-N-(3-hydroxytetradecanoyl)-glucose-2,3-diamine → Acyl carrier protein + H+ + UDP-2,3-bis(3-hydroxytetradecanoyl)glucosediamine  (cytosol)
   Genes: WP_013043322.1

11. Lipid A disaccaride synthase (glucosediaminyl) (LPADSSN)
   2,3-Bis(3-hydroxytetradecanoyl)-beta-D-glucosediamine 1-phosphate + UDP-2,3-bis(3-hydroxytetradecanoyl)glucosediamine → H+ + UDP + Lipid A Disaccharide (glucosediaminyl)  (cytosol)
   Genes: WP_013042583.1

12. Tetraacyldisaccharide 4'kinase (glucosediaminyl) (TDSKN)
   ATP + Lipid A Disaccharide (glucosediaminyl) → ADP + H+ + 2,3,2'3'-Tetrakis(beta-hydroxymyristoyl)-D-glucosaminyl-1,6-beta-D-glucosediaminyl 1,4'-bisphosphate  (cytosol)
   Genes: WP_013041961.1

13. 3-deoxy-D-manno-octulosonic acid transferase (glucosediaminyl) (MOATN)
   CMP-3-deoxy-D-manno-octulosonate + 2,3,2'3'-Tetrakis(beta-hydroxymyristoyl)-D-glucosaminyl-1,6-beta-D-glucosediaminyl 1,4'-bisphosphate → CMP + H+ + KDO-lipid IV(A) (glucosediaminyl)  (cytosol)
   Genes: WP_013044725.1

14. 3-deoxy-D-manno-octulosonic acid transferase (glucosediaminyl) (MOAT2N)
   CMP-3-deoxy-D-manno-octulosonate + KDO-lipid IV(A) (glucosediaminyl) → CMP + H+ + KDO(2)-lipid IV(A) (glucosediaminyl)  (cytosol)
   Genes: WP_013044725.1

15. Endotoxin Synthesis (lauroyl transferase) (glucosediaminyl) (EDTXS1N)
   Dodecanoyl-ACP (n-C12:0ACP) + KDO(2)-lipid IV(A) (glucosediaminyl) → Acyl carrier protein + KDO(2)-lipid IV(A) with laurate (glucosediaminyl)  (cytosol)
   Genes: WP_013044276.1

16. Endotoxin Synthesis (myristoyl transferase) (glucosediaminyl) (EDTXS2N)
   Myristoyl-ACP (n-C14:0ACP) + KDO(2)-lipid IV(A) with laurate (glucosediaminyl) → Acyl carrier protein + KDO(2)-lipid (A) (glucosediaminyl)  (cytosol)

17. Heptosyltransferase I (LPS core synthesis) (glucosediaminyl) (HEPT1N)
   ADP-L-glycero-D-manno-heptose + KDO(2)-lipid (A) (glucosediaminyl) → ADP + H+ + Heptosyl-kdo2-lipidA (glucosediaminyl)  (cytosol)

18. Heptosyltransferase II (LPS core synthesis) (glucosediaminyl) (HEPT2N)
   ADP-L-glycero-D-manno-heptose + Heptosyl-kdo2-lipidA (glucosediaminyl) → ADP + H+ + Heptosyl-heptosyl-kdo2-lipidA (glucosediaminyl)  (cytosol)

19. Glucosyltransferase (LPS core synthesis) (glucosediamine) (glucosyl-(1->4Hep1)-heptosyl-(1->3)-heptosyl-(1->5)-kdo2-lipidA) (GLCTR4N)
   UDPglucose + Heptosyl-heptosyl-kdo2-lipidA (glucosediaminyl) → H+ + UDP + Glucosyl-heptosyl-heptosyl-kdo2-lipidA (glucosediamine)  (cytosol)
   Genes: WP_013044288.1

20. Heptosyltransferase (LPS core synthesis) (glucosediamine) (heptosyl-(1->3Hep2)-glucosyl-(1->4Hep1)-heptosyl-(1->3)-heptosyl-(1->5)-kdo2-lipidA) (HEPT5N)
   ADP-L-glycero-D-manno-heptose + Glucosyl-heptosyl-heptosyl-kdo2-lipidA (glucosediamine) → ADP + H+ + Heptosyl-glucosyl-heptosyl-heptosyl-kdo2-lipidA (glucosediamine)  (cytosol)

21. Geobacter metallireucens modelified lipid A transport via ABC system (periplasm) (GM2LIPAabcpp)
   ATP [cytosol] + H2O [cytosol] + Heptosyl-glucosyl-heptosyl-heptosyl-kdo2-lipidA (glucosediamine) [cytosol] → ADP [cytosol] + H+ [cytosol] + Phosphate [cytosol] + Heptosyl-glucosyl-heptosyl-heptosyl-kdo2-lipidA (glucosediamine) [periplasm]
   Genes: WP_013044272.1

22. 4-amino-4-deoxy-L-arabinotransferase (LPS lipid A modification, periplasmic face of membrane)) (LA4NTGM2pp)
   Undecaprenyl phosphate-4-amino-4-deoxy-L-arabinose + Heptosyl-glucosyl-heptosyl-heptosyl-kdo2-lipidA (glucosediamine) → Undecaprenyl phosphate + 4-Amino-4-deoxy-L-arabinose modified core oligosaccharide lipid A (G. metallireducens, variant 2)  (periplasm)
   Genes: WP_013043467.1

23. G. metallireducens core lipid A transport via ABC system (periplasm to extracellular) (GM2LIPAabctex)
   ATP [cytosol] + H2O [cytosol] + 4-Amino-4-deoxy-L-arabinose modified core oligosaccharide lipid A (G. metallireducens, variant 2) [periplasm] → ADP [cytosol] + H+ [cytosol] + Phosphate [cytosol] + 4-Amino-4-deoxy-L-arabinose modified core oligosaccharide lipid A (G. metallireducens, variant 2) [extracellular space]

24. Undecaprenyl phosphate transport (cytoplasm to periplasm) (UDCPPtppi)
   Undecaprenyl phosphate [periplasm] → Undecaprenyl phosphate [cytosol]

25. Galactosyltransferase LPS O antigen biosynthesis (OGLT)
   Undecaprenyl phosphate + UDPgalactose → UMP + Undecaprenyl-diphosphate-galactose  (cytosol)

26. Rhamnosyl transferase LPS O antigen biosynthesis (ORLT)
   DTDP-L-rhamnose + Undecaprenyl-diphosphate-galactose → DTDP + H+ + Undecaprenyl-diphosphate-galactose-rhamnose  (cytosol)

27. Mannosyl transferase LPS O antigen biosynthesis (OMLT)
   GDP-D-mannose + Undecaprenyl-diphosphate-galactose-rhamnose → GDP + H+ + Undecaprenyl-diphosphate-galactose-rhamnose-mannose  (cytosol)

28. Abequosyl transferase LPS O antigen biosynthesis (OALT)
   Undecaprenyl-diphosphate-galactose-rhamnose-mannose + CDP-abequose → CDP + H+ + Undecaprenyl diphosphate galactose-rhamnose-mannose-abequose  (cytosol)

29. UDP-N-2,N-3-di-(3-hydroxyacyl)glucosediamine pyrophosphatase (USHDN)
   H2O + UDP-2,3-bis(3-hydroxytetradecanoyl)glucosediamine → 2 H+ + UMP + 2,3-Bis(3-hydroxytetradecanoyl)-beta-D-glucosediamine 1-phosphate  (cytosol)
   Genes: WP_013044562.1

30. UDP-3-O-acetylglucosamine deacetylase (UHGADA), EC 3.5.1.108
   H2O + UDP-3-O-(3-hydroxytetradecanoyl)-N-acetylglucosamine → Acetate + UDP-3-O-(3-hydroxytetradecanoyl)-D-glucosamine  (cytosol)
   Genes: WP_013043352.1

31. UDP-3-O-(3-hydroxymyristoyl)glucosamine acyltransferase (U23GAAT), EC 2.3.1.191
   (R)-3-Hydroxytetradecanoyl-[acyl-carrier protein] + UDP-3-O-(3-hydroxytetradecanoyl)-D-glucosamine → Acyl carrier protein + H+ + UDP-2,3-bis(3-hydroxytetradecanoyl)glucosamine  (cytosol)
   Genes: WP_013043322.1

32. Lipid A disaccaride synthase (LPADSS), EC 2.4.1.182
   2,3-Bis(3-hydroxytetradecanoyl)-beta-D-glucosaminyl 1-phosphate + UDP-2,3-bis(3-hydroxytetradecanoyl)glucosamine → H+ + Lipid A Disaccharide + UDP  (cytosol)
   Genes: WP_013042583.1

33. Tetraacyldisaccharide 4'kinase (TDSK), EC 2.7.1.130
   ATP + Lipid A Disaccharide → ADP + H+ + 2,3,2'3'-Tetrakis(beta-hydroxymyristoyl)-D-glucosaminyl-1,6-beta-D-glucosamine 1,4'-bisphosphate  (cytosol)
   Genes: WP_013041961.1

34. UDP-sugar hydrolase (USHD), EC 3.6.1.54
   H2O + UDP-2,3-bis(3-hydroxytetradecanoyl)glucosamine → 2 H+ + 2,3-Bis(3-hydroxytetradecanoyl)-beta-D-glucosaminyl 1-phosphate + UMP  (cytosol)
   Genes: WP_013044562.1

35. Endotoxin Synthesis (myristoyl transferase) (EDTXS2), EC 2.3.1.243
   KDO(2)-lipid IV(A) with laurate + Myristoyl-ACP (n-C14:0ACP) → Acyl carrier protein + KDO(2)-lipid (A)  (cytosol)

36. Lipid A transport via ABC system (periplasm) (LIPAabcpp)
   ATP [cytosol] + H2O [cytosol] + KDO(2)-lipid (A) [cytosol] → ADP [cytosol] + H+ [cytosol] + Phosphate [cytosol] + KDO(2)-lipid (A) [periplasm]
   Genes: WP_013043453.1 or WP_013044272.1

37. Lipid A transport via vector (periplasm to extracellular) (LIPAtex)
   KDO(2)-lipid (A) [periplasm] → KDO(2)-lipid (A) [extracellular space]

38. Sedoheptulose 7-phosphate isomerase (S7PI), EC 5.3.1.28
   Sedoheptulose 7-phosphate → D-Glycero-D-manno-heptose 7-phosphate  (cytosol)

39. D-glycero-D-manno-heptose 7-phosphate kinase (GMHEPK)
   ATP + D-Glycero-D-manno-heptose 7-phosphate → ADP + D-Glycero-D-manno-heptose 1,7-bisphosphate + H+  (cytosol)

40. D-glycero-D-manno-heptose 1,7-bisphosphate phosphatase (GMHEPPA)
   D-Glycero-D-manno-heptose 1,7-bisphosphate + H2O → D-Glycero-D-manno-heptose 1-phosphate + Phosphate  (cytosol)

41. D-glycero-D-manno-hepose 1-phosphate adenyltransferase (GMHEPAT), EC 2.7.7.70
   ATP + D-Glycero-D-manno-heptose 1-phosphate + H+ → ADP-D-glycero-D-manno-heptose + Diphosphate  (cytosol)

42. ADP-D-glycero-D-manno-heptose epimerase (AGMHE), EC 5.1.3.20
   ADP-D-glycero-D-manno-heptose → ADP-L-glycero-D-manno-heptose  (cytosol)

43. UDP-N-acetylglucosamine 3-dehydrogenase, NAD-dependent (UACGAMDH)
   NAD+ + UDP-N-acetyl-D-glucosamine ⇌ H+ + NADH + UDP-2-acetamido-2-deoxy-alpha-D-ribo-hexopyranos-3-ulose  (cytosol)
   Genes: WP_013042584.1

44. UDP-2-acetamido-2-deoxy-alpha-D-ribo-hexopyranos-3-ulose 3-aminotransferase (UACGAMOAT)
   L-Glutamate + UDP-2-acetamido-2-deoxy-alpha-D-ribo-hexopyranos-3-ulose ⇌ 2-Oxoglutarate + UDP-2-N-acetylglucose-2,3-diamine  (cytosol)
   Genes: WP_013044273.1

45. UDP-4''-ketopentose:UDP-4-amino-4-deoxy-L-arabinose aminotransferase (UDPKAAT), EC 2.6.1.87
   L-Glutamate + UDP-4-keto-pyranose ⇌ 2-Oxoglutarate + Uridine 5''-diphospho-{beta}-4-deoxy-4-amino-L-arabinose  (cytosol)
   Genes: WP_013043403.1

46. UDP-glucuronate C-4'' decarboxylase (UDPGDC), EC 1.1.1.305
   NAD+ + UDP-D-glucuronate → CO2 + NADH + UDP-4-keto-pyranose  (cytosol)

47. Transport (cytoplasm to periplasm) (ULA4Ntppi)
   Undecaprenyl phosphate-4-amino-4-deoxy-L-arabinose [cytosol] → Undecaprenyl phosphate-4-amino-4-deoxy-L-arabinose [periplasm]